Organism: Methanosarcina spelaei. Proteins placed by automatic annotation (unreviewed entries).

Member: glycine hydroxymethyltransferase (EC 2.1.2.1). Genes: glyA (ASJ81_03475, A0A2A2HVK4)
  (6R)-5,10-methylene-5,6,7,8-tetrahydrofolate + glycine + H2O = (6S)-5,6,7,8-tetrahydrofolate + L-serine [RHEA:15481]
Member: methylenetetrahydrofolate dehydrogenase (NADP(+)) (EC 1.5.1.5); methenyltetrahydrofolate cyclohydrolase (EC 3.5.4.9). Genes: folD (ASJ81_03480, A0A2A2HWA6)
  (6R)-5,10-methylene-5,6,7,8-tetrahydrofolate + NADP(+) = (6R)-5,10-methenyltetrahydrofolate + NADPH [RHEA:22812]
  (6R)-5,10-methenyltetrahydrofolate + H2O = (6R)-10-formyltetrahydrofolate + H(+) [RHEA:23700]
Other members. Genes: ASJ81_03495 (A0A2A2HWA4)

Pathway: tetrahydrofolate interconversion (one-carbon metabolism) in Methanosarcina spelaei.
